A KEGG organism pathway
Organism: Pseudochrobactrum sp. XF203 (Prokaryotes > Bacteria > Alphaproteobacteria > Pseudochrobactrum)
Genes are placed on KEGG's reference pathway by orthology. The organism may not use every step.

Reactions:
  Geranylgeranyl diphosphate => Prephytoene diphosphate. 2 Geranylgeranyl diphosphate <=> Diphosphate + Prephytoene diphosphate (R02065, EC 2.5.1.32). Catalysed by 15-cis-phytoene synthase: LDL70_08725.
  Prephytoene diphosphate => 15-cis-Phytoene. Prephytoene diphosphate <=> Diphosphate + 15-cis-Phytoene (R04218, EC 2.5.1.32). Catalysed by 15-cis-phytoene synthase: LDL70_08725.
  Prephytoene diphosphate => 15-cis-Phytoene. Prephytoene diphosphate <=> all-trans-Phytoene + Diphosphate (R07270, EC 2.5.1.32). Catalysed by 15-cis-phytoene synthase: LDL70_08725.

The pathway described above: Carotenoid biosynthesis - Pseudochrobactrum sp. XF203
KEGG pathway psxf00906
Class: Metabolism > Metabolism of terpenoids and polyketides
